Protoheme biosynthesis in Gracilibacillus ureilyticus

Class: Porphyrin-containing compound metabolism. Proteins placed by automatic annotation (unreviewed entries).

Member: coproporphyrinogen III oxidase (coproporphyrin-forming) (EC 1.3.3.15). Genes: SAMN04487944_11178 (A0A1H9SLQ8)
  coproporphyrinogen III + 3 O2 = coproporphyrin III + 3 H2O2 [RHEA:43436]
Member: coproporphyrin ferrochelatase (EC 4.99.1.9). Genes: cpfC (SAMN04487944_11177, A0A1H9SLJ1)
  Fe-coproporphyrin III + 2 H(+) = coproporphyrin III + Fe(2+) [RHEA:49572]
